Organism: Triticum urartu

Inferred computationally, by protein orthology, from the curated rice pathway; names of forms and residue numbers follow that pathway's proteins.

Steps, following the curated links (steps without a link are placed after those that make their inputs):

Reaction 1: Conversion of L-Phe into phenylpyruvate utilizing 2-oxo-glutarate
Inputs: L-Phe + 2OG
Outputs: L-Glu + phenylpyruvate
Compartment: cytosol
Where:
  L-Phe = L-phenylalanine zwitterion
  2OG = 2-oxoglutarate(2-)
  L-Glu = L-glutamate(1-)
  phenylpyruvate = keto-phenylpyruvic acid

Reaction 2: Conversion of cytosolic phenylpyruvate into phenylacetaldehyde
Inputs: phenylpyruvate
Outputs: CO2 + Phenylacetaldehyde
Compartment: cytosol
Catalyst: PDC, phenylpyruvate decarboxylase activity (EC 4.1.1.43)
Where:
  PDC = any of LOC125552069, Homologues of PDC3
  Homologues of PDC3 = any of TuG1812G0200000885.01, TuG1812G0200005928.01
Follows, from another pathway: aromatic amino acid transferase
Next: step 3

Reaction 3: Conversion of cytosolic phenylacetaldehyde into phenylethanol
Inputs: Phenylacetaldehyde + NADH
Outputs: NAD+ + 2-phenylethanol
Compartment: cytosol
Catalyst: Homologues of ADH, alcohol dehydrogenase (NAD+) activity (EC 1.1.1.1)
Where:
  Homologues of ADH = any of LOC125550872, LOC125531215, LOC125509129, LOC125538035, LOC125550873

Genes (8): LOC125509129, LOC125531215, LOC125538035, LOC125550872, LOC125550873, LOC125552069, TuG1812G0200000885.01, TuG1812G0200005928.01

These steps make up the pathway: Phenylalanine degradation III
Plant Reactome R-TUR-1119267; GO: L-phenylalanine catabolic process (GO:0006559)

Part of: Amino acid catabolism